Organism: Rubneribacter badeniensis. Proteins placed by automatic annotation (unreviewed entries).

Sub-pathway: biuret from cyanurate
Step 1 of 1: cyanuric acid amidohydrolase (EC 3.5.2.15). Genes: C2L80_09725 (A0A2K2U3T8)
  cyanurate + H2O = 1-carboxybiuret + H(+) [RHEA:70363]

Pathway: atrazine degradation (xenobiotic degradation) in Rubneribacter badeniensis.
